Pyruvate metabolism - Mixta intestinalis
KEGG pathway mint00620
Organism: Mixta intestinalis (Prokaryotes > Bacteria > Enterobacteria > Mixta)
Derived from the reference map by orthology, which does not show that the pathway is active here.
Class: Metabolism > Carbohydrate metabolism

[Pyruvate oxidation, pyruvate => acetyl-CoA (module M00307, complete in this genome)]
1) Pyruvate + Thiamin diphosphate => 2-(alpha-Hydroxyethyl)thiamine diphosphate. Pyruvate + Thiamin diphosphate <=> 2-(alpha-Hydroxyethyl)thiamine diphosphate + CO2 (R00014, EC 1.2.4.1). Catalysed by pyruvate dehydrogenase E1 component: aceE (C7M51_00050).
2) 2-(alpha-Hydroxyethyl)thiamine diphosphate + Enzyme N6-(lipoyl)lysine <=> [Dihydrolipoyllysine-residue acetyltransferase] S-acetyldihydrolipoyllysine + Thiamin diphosphate (R03270, EC 1.2.4.1). Catalysed by pyruvate dehydrogenase E1 component: aceE.
3) [Dihydrolipoyllysine-residue acetyltransferase] S-acetyldihydrolipoyllysine <=> Acetyl-CoA + Enzyme N6-(dihydrolipoyl)lysine. Acetyl-CoA + Enzyme N6-(dihydrolipoyl)lysine <=> CoA + [Dihydrolipoyllysine-residue acetyltransferase] S-acetyldihydrolipoyllysine (R02569, EC 2.3.1.12). Catalysed by pyruvate dehydrogenase E2 component (dihydrolipoyllysine-residue acetyltransferase): aceF (C7M51_00051).
- Alternative to steps 1-3: Pyruvate => Acetyl-CoA. Pyruvate + CoA + NAD+ <=> Acetyl-CoA + CO2 + NADH + H+ (R00209, EC 1.2.1.104). Catalysed by pyruvate dehydrogenase E1 component: aceE; dihydrolipoyl dehydrogenase: lpdA (C7M51_00052); pyruvate dehydrogenase E2 component (dihydrolipoyllysine-residue acetyltransferase): aceF. Alternatively: 2 Reduced ferredoxin + Acetyl-CoA + CO2 + 2 H+ <=> 2 Oxidized ferredoxin + Pyruvate + CoA (R01196, EC 1.2.7.1). Catalysed by pyruvate-ferredoxin/flavodoxin oxidoreductase: nifJ (C7M51_00274). Alternatively: Pyruvate + CoA + Oxidized flavodoxin <=> Acetyl-CoA + CO2 + Reduced flavodoxin (R10866, EC 1.2.8.1). Catalysed by pyruvate-ferredoxin/flavodoxin oxidoreductase: nifJ.
4) Enzyme N6-(dihydrolipoyl)lysine <=> Enzyme N6-(lipoyl)lysine. Enzyme N6-(dihydrolipoyl)lysine + NAD+ <=> Enzyme N6-(lipoyl)lysine + NADH + H+ (R07618, EC 1.8.1.4). Catalysed by dihydrolipoyl dehydrogenase: lpdA.

[Phosphate acetyltransferase-acetate kinase pathway, acetyl-CoA => acetate (module M00579, complete in this genome)]
1) Acetyl-CoA <=> Acetyl phosphate. Acetyl-CoA + Orthophosphate <=> CoA + Acetyl phosphate (R00230, EC 2.3.1.8). Catalysed by phosphate acetyltransferase: pta (C7M51_02112); putative phosphotransacetylase: pduL (C7M51_00176).
2) Acetyl phosphate <=> Acetate. ATP + Acetate <=> ADP + Acetyl phosphate (R00315, EC 2.7.2.1). Catalysed by acetate kinase: ackA (C7M51_02111).

[CAM (Crassulacean acid metabolism), dark (module M00168, complete in this genome)]
1) Phosphoenolpyruvate + CO2 => Oxaloacetate. Orthophosphate + Oxaloacetate <=> H2O + Phosphoenolpyruvate + CO2 (R00345, EC 4.1.1.31). Catalysed by phosphoenolpyruvate carboxylase: ppc (C7M51_03257).
2) Oxaloacetate <=> (S)-Malate. (S)-Malate + NAD+ <=> Oxaloacetate + NADH + H+ (R00342, EC 1.1.1.37). Catalysed by malate dehydrogenase: mdh_2 (C7M51_03993).

[Further reactions]
- (S)-Malate <=> Pyruvate + CO2. (S)-Malate + NADP+ <=> Pyruvate + CO2 + NADPH + H+ (R00216, EC 1.1.1.40). Catalysed by malate dehydrogenase (oxaloacetate-decarboxylating)(NADP+): maeB (C7M51_02278).
- Pyruvate <=> Phosphoenolpyruvate. ATP + Pyruvate + H2O <=> AMP + Phosphoenolpyruvate + Orthophosphate (R00199, EC 2.7.9.2). Catalysed by pyruvate, water dikinase: ppsA (C7M51_01158).
- Phosphoenolpyruvate => Pyruvate. ATP + Pyruvate <=> ADP + Phosphoenolpyruvate (R00200, EC 2.7.1.40). Catalysed by pyruvate kinase: pykA (C7M51_01628), pykF (C7M51_01171).
- Acetyl phosphate => Acetate. Acetyl phosphate + H2O <=> Acetate + Orthophosphate (R00317, EC 3.6.1.7). Catalysed by acylphosphatase: yccX (C7M51_00805).
- Acetyl-CoA + Formate <=> Pyruvate. Acetyl-CoA + Formate <=> CoA + Pyruvate (R00212, EC 2.3.1.54). Catalysed by formate C-acetyltransferase: pflB (C7M51_00742).
- Acetate <=> Acetyl adenylate. ATP + Acetate <=> Diphosphate + Acetyl adenylate (R00316, EC 6.2.1.1). Catalysed by acetyl-CoA synthetase: acs (C7M51_03054).
- Acetyl adenylate <=> Acetyl-CoA. Acetyl adenylate + CoA <=> AMP + Acetyl-CoA (R00236, EC 6.2.1.1). Catalysed by acetyl-CoA synthetase: acs.
- (S)-Malate <=> Pyruvate. (S)-Malate + NAD+ <=> Pyruvate + CO2 + NADH + H+ (R00214, EC 1.1.1.38). Catalysed by malate dehydrogenase (oxaloacetate-decarboxylating): maeA (C7M51_01983).
- Pyruvate => Acetate. Pyruvate + Ubiquinone + H2O <=> Acetate + Ubiquinol + CO2 (R03145, EC 1.2.5.1). Catalysed by pyruvate dehydrogenase (quinone): poxB_1 (C7M51_00721), poxB_2 (C7M51_00722), ydaP (C7M51_01823).
- Acetyl-CoA => Malonyl-CoA. ATP + Acetyl-CoA + HCO3- <=> ADP + Orthophosphate + Malonyl-CoA (R00742, EC 6.4.1.2). Catalysed by acetyl-CoA carboxylase, biotin carboxylase subunit: accC (C7M51_03969); acetyl-CoA carboxylase carboxyl transferase subunit alpha: accA (C7M51_00146); acetyl-CoA carboxylase carboxyl transferase subunit beta: accD (C7M51_02128); acetyl-CoA carboxylase biotin carboxyl carrier protein: accB (C7M51_03970).
- Acetyl-CoA => alpha-Isopropylmalate. alpha-Isopropylmalate + CoA <=> Acetyl-CoA + 3-Methyl-2-oxobutanoic acid + H2O (R01213, EC 2.3.3.13). Catalysed by 2-isopropylmalate synthase: leuA (C7M51_00013).
- Pyruvate <=> (R)-Lactate. (R)-Lactate + Quinone <=> Pyruvate + Hydroquinone (R11591, EC 1.1.5.12). Catalysed by D-lactate dehydrogenase (quinone): dld (C7M51_00645).
- (R)-Lactate <=> Pyruvate. (R)-Lactate + NAD+ <=> Pyruvate + NADH + H+ (R00704, EC 1.1.1.28). Catalysed by D-lactate dehydrogenase (quinone): dld; D-lactate dehydrogenase: ldhA (C7M51_01367).
- Oxaloacetate <=> Phosphoenolpyruvate. ATP + Oxaloacetate <=> ADP + Phosphoenolpyruvate + CO2 (R00341, EC 4.1.1.49). Catalysed by phosphoenolpyruvate carboxykinase (ATP): pckA (C7M51_03847).
- Phosphoenolpyruvate => Pyruvate. Nucleoside triphosphate + Pyruvate <=> NDP + Phosphoenolpyruvate (R02320, EC 2.7.1.40). Catalysed by pyruvate kinase: pykA, pykF.
- Oxaloacetate => Pyruvate. Oxaloacetate + 2 Sodium cation <=> Pyruvate + CO2 + 2 Sodium cation (R12212, EC 7.2.4.2). Catalysed by oxaloacetate decarboxylase (Na+ extruding) subunit alpha: C7M51_04000; oxaloacetate decarboxylase (Na+ extruding) subunit gamma: oadG (C7M51_03999); carboxybiotin decarboxylase: oadB (C7M51_04001).
- (S)-Malate <=> Fumarate. (S)-Malate <=> Fumarate + H2O (R01082, EC 4.2.1.2). Catalysed by fumarate hydratase, class II: fumC (C7M51_01222).
- Fumarate => Succinate. Quinone + Succinate <=> Hydroquinone + Fumarate (R02164, EC 1.3.5.1). Catalysed by succinate dehydrogenase flavoprotein subunit: frdA (C7M51_02906); succinate dehydrogenase iron-sulfur subunit: frdB (C7M51_02907); succinate dehydrogenase subunit C: frdC (C7M51_02908); succinate dehydrogenase subunit D: frdD (C7M51_02909).
- (S)-Malate <=> Oxaloacetate. (S)-Malate + FAD <=> Oxaloacetate + FADH2 (R01257, EC 1.1.5.4). Catalysed by malate dehydrogenase (quinone): mqo_1 (C7M51_01031), mqo_2 (C7M51_03695).
- (S)-Lactate => Pyruvate. (S)-Lactate + 2 Ferricytochrome c <=> Pyruvate + 2 Ferrocytochrome c + 2 H+ (R00196, EC 1.1.2.3). Catalysed by L-lactate dehydrogenase (cytochrome): lldD (C7M51_03537).
- Ethanol <=> Acetaldehyde. Ethanol + NADP+ <=> Acetaldehyde + NADPH + H+ (R00746, EC 1.1.1.2). Catalysed by alcohol/geraniol dehydrogenase (NADP+): ahr (C7M51_01034); alcohol dehydrogenase (NADP+): yahK_1 (C7M51_00331), yahK_2 (C7M51_03074).
- Acetaldehyde <=> Acetyl-CoA. Acetaldehyde + CoA + NAD+ <=> Acetyl-CoA + NADH + H+ (R00228, EC 1.2.1.10). Catalysed by acetaldehyde dehydrogenase / alcohol dehydrogenase: adhE_3 (C7M51_01461).
- Acetaldehyde <=> Acetate. Acetaldehyde + NADP+ + H2O <=> Acetate + NADPH + H+ (R00711, EC 1.2.1.-). Catalysed by aldehyde dehydrogenase: ald1 (C7M51_01075).
- Ethanol <=> Acetaldehyde. Ethanol + NAD+ <=> Acetaldehyde + NADH + H+ (R00754, EC 1.1.1.1). Catalysed by S-(hydroxymethyl)glutathione dehydrogenase / alcohol dehydrogenase: frmA (C7M51_01993); acetaldehyde dehydrogenase / alcohol dehydrogenase: adhE_3; alcohol dehydrogenase, propanol-preferring: adhP (C7M51_03721).
- (R)-S-Lactoylglutathione => (R)-Lactate. (R)-S-Lactoylglutathione + H2O <=> Glutathione + (R)-Lactate (R01736, EC 3.1.2.6). Catalysed by hydroxyacylglutathione hydrolase: gloC (C7M51_00764), gloB_1 (C7M51_00170).
- (R)-Lactaldehyde <=> Methylglyoxal. (R)-Lactaldehyde + NAD+ <=> Methylglyoxal + NADH + H+ (R02527, EC 1.1.1.79). Catalysed by glyoxylate/hydroxypyruvate reductase: ghrA (C7M51_01070).
- Methylglyoxal => Pyruvate. Methylglyoxal + NAD+ + H2O <=> Pyruvate + NADH + H+ (R00203, EC 1.2.1.22). Catalysed by lactaldehyde dehydrogenase / glycolaldehyde dehydrogenase: aldA_2 (C7M51_01342).
- (S)-Lactaldehyde => (S)-Lactate. (S)-Lactaldehyde + NAD+ + H2O <=> (S)-Lactate + NADH + H+ (R01446, EC 1.2.1.22). Catalysed by lactaldehyde dehydrogenase / glycolaldehyde dehydrogenase: aldA_2.
- (R)-S-Lactoylglutathione <=> Methylglyoxal. (R)-S-Lactoylglutathione <=> Glutathione + Methylglyoxal (R02530, EC 4.4.1.5). Catalysed by lactoylglutathione lyase: gloA (C7M51_01184).
- Ethanol => Acetaldehyde. Ethanol + Ubiquinone <=> Acetaldehyde + Ubiquinol (R09479, EC 1.1.5.5). Catalysed by alcohol dehydrogenase (quinone), cytochrome c subunit: C7M51_03047.

[Other genes on the map]
- tkrA (C7M51_03526): Glyoxylate/hydroxypyruvate reductase B [K00090; EC 1.1.1.79, 1.1.1.81, 1.1.1.215]

[Compounds on the reference map, across all species]
Pyruvate; Acetyl-CoA; Acetate; Oxaloacetate; Succinate; Formate; Thiamin diphosphate; Phosphoenolpyruvate; Malonyl-CoA; Acetaldehyde; Fumarate; (S)-Malate; (S)-Lactate; Acetyl phosphate; (R)-Lactate; Acetoacetyl-CoA; (S)-Lactaldehyde; Ethanol; Methylglyoxal; (R)-Lactaldehyde; (R)-2-Hydroxybutane-1,2,4-tricarboxylate; (R)-2-Ethylmalate; alpha-Isopropylmalate; Acetylenedicarboxylate; (R)-S-Lactoylglutathione; 2-Hydroxyethylenedicarboxylate; 2-(alpha-Hydroxyethyl)thiamine diphosphate; Acetyl adenylate; 2-Propylmalate; Enzyme N6-(lipoyl)lysine; Enzyme N6-(dihydrolipoyl)lysine; [Dihydrolipoyllysine-residue acetyltransferase] S-acetyldihydrolipoyllysine

[Modules complete in this genome]
- Phosphate acetyltransferase-acetate kinase pathway, acetyl-CoA => acetate (M00579)
- CAM (Crassulacean acid metabolism), dark (M00168)
- Pyruvate oxidation, pyruvate => acetyl-CoA (M00307)

[Related pathways]
- Glycolysis / Gluconeogenesis; Citrate cycle (TCA cycle); Fatty acid biosynthesis; Alanine, aspartate and glutamate metabolism; Glycine, serine and threonine metabolism; Valine, leucine and isoleucine biosynthesis; Lysine biosynthesis; Glyoxylate and dicarboxylate metabolism; Propanoate metabolism; Butanoate metabolism; Nicotinate and nicotinamide metabolism
